EMBL GEMs Nesiotobacter exalbescens DSM 16456: 4 hydroxyphenylacetate catabolism
Organism: Nesiotobacter exalbescens DSM 16456
7 reactions and 6 genes.
The model file names no subsystems; reactions are grouped by the subsystem or pathway that their identifiers have in BiGG, VMH, KEGG or MetaCyc, so a group may be only a fragment of its pathway.

reaction | equation | compartment | EC | gene rule | PMID
4HOXPACMOF: 4 hydroxyphenylacetate 3 monooxygenase FADH2 | FADH2 + O2 + 4-Hydroxyphenylacetate => FAD + H2O + 3-4-Dihydroxyphenylacetate | cytosol | 1.14.14.9 | WP_028480166.1 | -
DHPDO: 3 4 dihydroxyphenylacetate 2 3 dioxygenase | O2 + 3-4-Dihydroxyphenylacetate => H+ + 2-Hydroxy-5-carboxymethylmuconate-Semialdehyde | cytosol | 1.13.11.15 | - | -
CMCMSAD: 4 carboxy 2 hydroxymuconate 6 semialdehyde dehydrogenase | H2O + NAD+ + 2-Hydroxy-5-carboxymethylmuconate-Semialdehyde => 2 H+ + NADH + 5-Carboxymethyl-2-hydroxymuconate | cytosol | 1.2.1.60 | WP_028481090.1 or WP_028482020.1 | -
HPA3MO: 4 hydroxyphenylacetate 3 monooxygenase nadh | H+ + NADH + O2 + 4-Hydroxyphenylacetate => H2O + NAD+ + 3-4-Dihydroxyphenylacetate | cytosol | 1.14.14.9 | WP_028480166.1 or WP_036488407.1 | -
OPTCCL: 5 carboxy 2 oxohept 3 enedioate decarboxylation | H+ + 5-Carboxy-2-oxohept-3-enedioate => CO2 + 2-Hydroxyhepta-2-4-dienedioate | cytosol | - | WP_028482087.1 | -
2HH24DDH: 2hh24dd hydratase | H2O + 2-Hydroxyhepta-2-4-dienedioate => 4-Hydroxy-2-ketopimelate | cytosol | - | - | -
4H2KPILY: 4h2kpi Lyase | 4-Hydroxy-2-ketopimelate => Pyruvate + Succinic semialdehyde | cytosol | 4.1.2.52 | WP_051268753.1 | -